One subsystem of EMBL GEMs Shewanella denitrificans OS217, a genome-scale metabolic model of Shewanella denitrificans OS217: 12 reactions and 12 genes.
The model file names no subsystems; reactions are grouped by the subsystem or pathway that their identifiers have in BiGG, VMH, KEGG or MetaCyc, so a group may be only a fragment of its pathway.

1. Acetate kinase, EC 2.7.2.15
   Acetate + ATP <=> Acetyl phosphate + ADP  (cytosol)
   Genes: WP_041405799.1

2. Phosphotransacetylase, EC 2.3.1.8
   Acetyl-CoA + Phosphate <=> Acetyl phosphate + CoA  (cytosol)
   Genes: WP_011496841.1

3. Acetyl-CoA synthetase, EC 6.2.1.1
   Acetate + ATP + CoA => Acetyl-CoA + AMP + Diphosphate  (cytosol)
   Genes: WP_011496482.1

4. Acetaldehyde dehydrogenase (acetylating), EC 1.2.1.10
   Acetaldehyde + CoA + NAD+ <=> Acetyl-CoA + H+ + NADH  (cytosol)
   Genes: WP_011496439.1

5. Acetaldehyde dehydrogenase
   Acetyl-CoA + 2 H+ + 2 NADH => CoA + Ethanol + 2 NAD+  (cytosol)
   Genes: WP_011496439.1

6. Alcohol dehydrogenase (ethanol), EC 1.1.1.71
   Ethanol + NAD+ <=> Acetaldehyde + H+ + NADH  (cytosol)
   Genes: WP_011496439.1 or WP_011496570.1 or WP_011498178.1

7. Alcohol dehydrogenase  reverse rxn  acetaldehyde   ethanol, EC 1.1.1.71
   Acetaldehyde + H+ + NADH => Ethanol + NAD+  (cytosol)
   Genes: WP_011496570.1

8. Aldose reductase (acetol)
   Acetol + H+ + NADPH => (S)-Propane-1,2-diol + NADP+  (cytosol)

9. D-lactate dehydrogenase, EC 1.1.1.28
   D-Lactate + NAD+ <=> H+ + NADH + Pyruvate  (cytosol)
   Genes: WP_041406448.1

10. Pyruvate formate lyase, EC 2.3.1.54
   CoA + Pyruvate => Acetyl-CoA + Formate  (cytosol)
   Genes: WP_011496837.1 or (WP_011496837.1 and WP_011496838.1)

11. Sodium transport out via ABC system, EC 3.6.3.15, 3.6.3.7
   ATP [cytosol] + H2O [cytosol] + Sodium [cytosol] => ADP [cytosol] + H+ [cytosol] + Phosphate [cytosol] + Sodium [extracellular space]
   Genes: WP_011494532.1 and WP_011494533.1

12. Oxaloacetate decarboxylase, EC 4.1.1.3
   H+ + Oxaloacetate => CO2 + Pyruvate  (cytosol)
   Genes: WP_011496513.1

Subsystem: Pyruvate metabolism